Creatine biosynthesis in Geococcyx californianus

Class: Amine and polyamine biosynthesis. Proteins placed by automatic annotation (unreviewed entries).

Sub-pathway: creatine from L-arginine and glycine
Step 1 of 2: glycine amidinotransferase (EC 2.1.4.1). Genes: Gatm (GEOCAL_R05876, A0A7K4JQ69)
  L-arginine + glycine = guanidinoacetate + L-ornithine [RHEA:13201]
